UMP biosynthesis via de novo pathway in Phocaeicola dorei CL02T12C06

Class: Pyrimidine metabolism. Proteins placed by automatic annotation (unreviewed entries).

Sub-pathway: (S)-dihydroorotate from bicarbonate
Step 1 of 3: carbamoyl-phosphate synthase (glutamine-hydrolyzing) (EC 6.3.5.5); glutaminase (EC 3.5.1.2). Genes: carA (HMPREF1064_02524, I9FJ54)
  hydrogencarbonate + L-glutamine + 2 ATP + H2O = carbamoyl phosphate + L-glutamate + 2 ADP + phosphate + 2 H(+) [RHEA:18633]
  L-glutamine + H2O = L-glutamate + NH4(+) [RHEA:15889]
Step 2 of 3: aspartate carbamoyltransferase (EC 2.1.3.2). Genes: pyrB (HMPREF1064_03393, I9QM17)
  carbamoyl phosphate + L-aspartate = N-carbamoyl-L-aspartate + phosphate + H(+) [RHEA:20013]

Sub-pathway: orotate from (S)-dihydroorotate (NAD(+) route)
Step 1 of 1: dihydroorotate dehydrogenase (NAD(+)) (EC 1.3.1.14). Genes: pyrD (HMPREF1064_03362, I8VVY3)
  (S)-dihydroorotate + NAD(+) = orotate + NADH + H(+) [RHEA:13513]
  (S)-dihydroorotate + A = orotate + AH2 [RHEA:18073]

Sub-pathway: UMP from orotate
Step 1 of 2: orotate phosphoribosyltransferase (EC 2.4.2.10). Genes: pyrE (HMPREF1064_01865, I8WBC6)
  orotidine 5'-phosphate + diphosphate = orotate + 5-phospho-alpha-D-ribose 1-diphosphate [RHEA:10380]
Step 2 of 2: orotidine-5'-phosphate decarboxylase (EC 4.1.1.23). Genes: pyrF (HMPREF1064_02224, I9QY07)
  orotidine 5'-phosphate + H(+) = UMP + CO2 [RHEA:11596]

Not placed at a step:
Other members. Genes: HMPREF1064_02660 (I9FHT8), pyrK (HMPREF1064_03363, I9QLY8)
